Pathway: Mannose type O-glycan biosynthesis - Lytechinus variegatus (green sea urchin)
KEGG pathway lvg00515
Organism: Lytechinus variegatus (green sea urchin) (Eukaryotes > Animals > other Deuterostomes > Echinoderms)
Projected from a reference pathway through KEGG orthologs, so not all of it need apply to this organism.
Class: Metabolism > Glycan biosynthesis and metabolism

O-glycan biosynthesis, mannose type (core M3) (module M00872, partly present)
1. Dolichyl phosphate D-mannose + [Protein]-L-serine => (Man)1 (Ser/Thr)1. Dolichyl phosphate D-mannose + [Protein]-L-serine <=> Dolichyl phosphate + G13027 (R07620, EC 2.4.1.109). Catalysed by dolichyl-phosphate-mannose-protein mannosyltransferase: pomt2 (121419054), 121428625.
2. (Man)1 (Ser/Thr)1 => (GlcNAc)1 (Man)1 (Ser/Thr)1. UDP-N-acetyl-D-glucosamine + G13027 <=> UDP + G13087 (R11407, EC 2.4.1.312). Catalysed by protein O-mannose beta-1,4-N-acetylglucosaminyltransferase: 121407127, 121407206.
3. (GlcNAc)1 (Man)1 (Ser/Thr)1 => O-mannose core M3. G13087 + UDP-N-acetyl-D-galactosamine <=> O-mannose core M3 + UDP (R12292, EC 2.4.1.313). Catalysed by beta-1,3-N-acetylgalactosaminyltransferase 2: b3galnt2 (121419285).
4. O-mannose core M3 => Phospho-core M3. Reaction R12293. No gene is listed for this step.
5. New starting compound: CTP + D-Ribitol 5-phosphate => CDP-ribitol. CTP + D-Ribitol 5-phosphate <=> Diphosphate + CDP-ribitol (R02921, EC 2.7.7.40). Catalysed by D-ribitol-5-phosphate cytidylyltransferase: crppa (121410364).
6. CDP-ribitol + Phospho-core M3 => (GalNAc)1 (GlcNAc)1 (Man)1 (Rib-ol)1 (P)2 (Ser/Thr)1. Phospho-core M3 + CDP-ribitol <=> G13093 + CMP (R12294, EC 2.7.8.-). Catalysed by fukutin: 121424530.
7. (GalNAc)1 (GlcNAc)1 (Man)1 (Rib-ol)1 (P)2 (Ser/Thr)1 => (GalNAc)1 (GlcNAc)1 (Man)1 (Rib-ol)2 (P)3 (Ser/Thr)1. Reaction R12295. No gene is listed for this step.
8. (GalNAc)1 (GlcNAc)1 (Man)1 (Rib-ol)2 (P)3 (Ser/Thr)1 => (GalNAc)1 (GlcNAc)1 (Man)1 (Rib-ol)2 (Xyl)1 (P)3 (Ser/Thr)1. UDP-D-xylose + G13094 <=> UDP + G13095 (R12244, EC 2.4.2.61). Catalysed by alpha-dystroglycan beta1,4-xylosyltransferase: rxylt1 (121410492).
9. (GalNAc)1 (GlcNAc)1 (Man)1 (Rib-ol)2 (Xyl)1 (P)3 (Ser/Thr)1 => (GalNAc)1 (GlcA)1 (GlcNAc)1 (Man)1 (Rib-ol)2 (Xyl)1 (P)3 (Ser/Thr)1. G13095 + UDP-D-glucuronate <=> G13096 + UDP (R12296, EC 2.4.1.-). Catalysed by beta-1,4-glucuronyltransferase 1: b4gat1 (121419244).
10. (GalNAc)1 (GlcA)1 (GlcNAc)1 (Man)1 (Rib-ol)2 (Xyl)1 (P)3 (Ser/Thr)1 => (GalNAc)1 (GlcA)1 (GlcNAc)1 (Man)1 (Rib-ol)2 (Xyl)2 (P)3 (Ser/Thr)1. G13096 + UDP-D-xylose <=> G13097 + UDP (R12297, EC 2.4.2.-). Catalysed by glycosyltransferase-like protein LARGE: 121421297.
11. (GalNAc)1 (GlcA)1 (GlcNAc)1 (Man)1 (Rib-ol)2 (Xyl)2 (P)3 (Ser/Thr)1 => (GalNAc)1 (GlcA)2 (GlcNAc)1 (Man)1 (Rib-ol)2 (Xyl)2 (P)3 (Ser/Thr)1. G13097 + UDP-D-glucuronate <=> G13098 + UDP (R12298, EC 2.4.1.-). Catalysed by glycosyltransferase-like protein LARGE: 121421297.

Further reactions
* (Man)1 (Ser/Thr)1 => (GlcNAc)1 (Man)1 (Ser/Thr)1. UDP-N-acetyl-D-glucosamine + G13027 <=> UDP + G13026 (R07619, EC 2.4.1.-). Catalysed by beta-1,2-N-acetylglucosaminyltransferase: 121411623, pomgnt1 (121423839).

Other genes on the map
* 121407094: CMP-N-acetylneuraminate-beta-1,4-galactoside alpha-2,3-sialyltransferase-like isoform X1 [K00781; EC 2.4.3.6]
* 121407318: lactosylceramide alpha-2,3-sialyltransferase-like [K00781; EC 2.4.3.6]
* 121407378: lactosylceramide alpha-2,3-sialyltransferase-like [K00781; EC 2.4.3.6]
